Thiamine diphosphate biosynthesis in Paracoccus lichenicola

Class: Cofactor biosynthesis. Proteins placed by automatic annotation (unreviewed entries).

Sub-pathway: thiamine phosphate from 4-amino-2-methyl-5-diphosphomethylpyrimidine and 4-methyl-5-(2-phosphoethyl)-thiazole
Step 1 of 1: thiamine phosphate synthase (EC 2.5.1.3). Genes: GIY56_12755 (A0A6L6HPU9)
  2-[(2R,5Z)-2-carboxy-4-methylthiazol-5(2H)-ylidene]ethyl phosphate + 4-amino-2-methyl-5-(diphosphooxymethyl)pyrimidine + 2 H(+) = thiamine phosphate + CO2 + diphosphate [RHEA:47844]
  4-methyl-5-(2-phosphooxyethyl)-thiazole + 4-amino-2-methyl-5-(diphosphooxymethyl)pyrimidine + H(+) = thiamine phosphate + diphosphate [RHEA:22328]
  2-(2-carboxy-4-methylthiazol-5-yl)ethyl phosphate + 4-amino-2-methyl-5-(diphosphooxymethyl)pyrimidine + 2 H(+) = thiamine phosphate + CO2 + diphosphate [RHEA:47848]

Not placed at a step:
Member: thiazole synthase (EC 2.8.1.10). Genes: thiG (GIY56_12750, A0A6L6HSU7)
  [ThiS sulfur-carrier protein]-C-terminal-Gly-aminoethanethioate + 2-iminoacetate + 1-deoxy-D-xylulose 5-phosphate = [ThiS sulfur-carrier protein]-C-terminal Gly-Gly + 2-[(2R,5Z)-2-carboxy-4-methylthiazol-5(2H)-ylidene]ethyl phosphate + 2 H2O + H(+) [RHEA:26297]
Other members. Genes: thiD (GIY56_12735, A0A6L6HS57)
